Winmispira thermophila DSM 6192
===============================

Carbohydrate-active enzymes of this genome, by CAZy family (locus or protein name [GenBank protein]).
Taxonomy ID: 665571
Lineage: cellular organisms; Bacteria; Pseudomonadati; Spirochaetota; Spirochaetia; Winmispirales; Winmispiraceae; Winmispira; Winmispira thermophila
Glycoside Hydrolases (GH) in 75 proteins; GlycosylTransferases (GT) in 28 proteins; Polysaccharide Lyases (PL) in 1 proteins; Carbohydrate Esterases (CE) in 5 proteins; Carbohydrate-Binding Modules (CBM) in 25 proteins

GH1
  STHERM_c21030 [ADN03034.1]
GH2
  STHERM_c02500 [ADN01224.1]
  STHERM_c18890 [ADN02824.1]
GH3
  STHERM_c04000 [ADN01372.1]
  endo-β-1,3(4)-glucanase (STHERM_c13940) [ADN02334.1]
  STHERM_c14620 [ADN02402.1]
  STHERM_c17240 [ADN02659.1]
  STHERM_c07580 [ADN01709.1]
  cellulose-degrading enzyme (STHERM_c14600) [ADN02400.1]
GH4
  STHERM_c08180 [ADN01767.1]
  STHERM_c13990 [ADN02339.1]
GH5
  STHERM_c07100 [ADN01668.1]
  STHERM_c14520 [ADN02392.1]
  STHERM_c19870 [ADN02922.1]
  STHERM_c20580 [ADN02992.1]
GH5+CBM32
  STHERM_c00920 [ADN01068.1]
GH5+CBM64
  STHERM_c12480 [ADN02189.1]
  STHERM_c20620 (StX;StCBM64A) [ADN02996.1]
GH9
  STHERM_c02660 [ADN01239.1]
GH9+CBM3+CBM64
  STHERM_c20630 [ADN02997.1]
  STHERM_c20640 [ADN02998.1]
GH10
  xylanase (STHERM_c08530) [ADN01802.1]
  xylanase (STHERM_c15090) [ADN02449.1]
  STHERM_c17690 [ADN02704.1]
  xylan endo-β-1,4-xylosidase (STHERM_c18930) [ADN02828.1]
GH10+CBM64
  xylanase (StCBM64B;STHERM_c17680) [ADN02703.1]
GH12+CBM64
  STHERM_c04060 [ADN01378.1]
  cellulose endo-β-1,4-glucosidase (STHERM_c20650) [ADN02999.1]
GH13
  STHERM_c00200 [ADN00996.1]
  STHERM_c12800 [ADN02221.1]
  STHERM_c15010 [ADN02441.1]
  STHERM_c15980 [ADN02538.1]
GH18+CBM5+CBM12
  STHERM_c15830 [ADN02523.1]
GH20
  STHERM_c02640 [ADN01237.1]
GH23
  STHERM_c17880 [ADN02723.1]
  STHERM_c18920 [ADN02827.1]
GH23+CBM50+CBM50
  STHERM_c18450 [ADN02780.1]
GH28
  STHERM_c04310 [ADN01403.1]
GH30
  STHERM_c13900 [ADN02330.1]
GH31
  STHERM_c03990 [ADN01371.1]
  STHERM_c10190 [ADN01965.1]
GH36
  STHERM_c03960 [ADN01368.1]
GH42
  STHERM_c03920 [ADN01364.1]
GH43
  STHERM_c08510 [ADN01800.1]
  STHERM_c14690 [ADN02409.1]
  STHERM_c14730 [ADN02413.1]
  STHERM_c14740 [ADN02414.1]
GH43+CBM91
  STHERM_c18500 [ADN02785.1]
GH51
  STHERM_c14760 [ADN02416.1]
  STHERM_c14770 [ADN02417.1]
GH53
  STHERM_c03950 [ADN01367.1]
GH57
  STHERM_c08900 [ADN01837.1]
  STHERM_c15940 [ADN02534.1]
  STHERM_c12500 [ADN02191.1]
GH63
  STHERM_c22220 [ADN03149.1]
GH65
  STHERM_c15320 [ADN02472.1]
  STHERM_c15330 [ADN02473.1]
GH67
  STHERM_c13950 [ADN02335.1]
GH78
  α-1,2-L-rhamnosidase (St-Rha; STHERM_c08460) [ADN01795.1]
GH94
  STHERM_c18060 [ADN02741.1]
  STHERM_c21020 [ADN03033.1]
GH95
  STHERM_c04180 [ADN01390.1]
GH99
  STHERM_c15300 [ADN02470.1]
GH105
  STHERM_c08190 [ADN01768.1]
  STHERM_c04120 [ADN01384.1]
GH127
  STHERM_c14680 [ADN02408.1]
GH130
  STHERM_c00940 [ADN01070.1]
  STHERM_c17360 [ADN02671.1]
  STHERM_c00870 [ADN01063.1]
  STHERM_c17340 [ADN02669.1]
GH149
  STHERM_c13850 [ADN02325.1]
GT1
  STHERM_c11850 [ADN02126.1]
GT2
  STHERM_c14870 (GgaA) [ADN02427.1]
  STHERM_c15710 [ADN02511.1]
  STHERM_c17660 [ADN02701.1]
  STHERM_c01010 [ADN01077.1]
  STHERM_c15640 [ADN02504.1]
GT4
  STHERM_c00340 [ADN01010.1]
  STHERM_c12790 [ADN02220.1]
  STHERM_c15680 [ADN02508.1]
  STHERM_c15720 [ADN02512.1]
  STHERM_c15750 [ADN02515.1]
  STHERM_c17350 [ADN02670.1]
  STHERM_c19520 [ADN02887.1]
  STHERM_c21450 [ADN03074.1]
  STHERM_c15660 [ADN02506.1]
  STHERM_c15670 [ADN02507.1]
  STHERM_c15700 (fragment) [ADN02510.1]
GT5
  STHERM_c07560 [ADN01707.1]
GT26
  STHERM_c00410 [ADN01017.1]
GT28
  STHERM_c04530 [ADN01425.1]
  STHERM_c05390 [ADN01508.1]
GT35
  STHERM_c14440 [ADN02384.1]
GT51
  STHERM_c00860 [ADN01062.1]
  STHERM_c07150 [ADN01673.1]
GT81
  STHERM_c02540 [ADN01227.1]
GT119
  STHERM_c08960 [ADN01843.1]
  STHERM_c10890 [ADN02034.1]
PL1
  STHERM_c04080 [ADN01380.1]
CE4
  STHERM_c06490 [ADN01608.1]
CE7
  STHERM_c04720 [ADN01444.1]
CE14
  STHERM_c02590 [ADN01232.1]
CE20
  STHERM_c16420 [ADN02582.1]
  STHERM_c14530 [ADN02393.1]
CBM4+GH16
  β-1,3/4-glucanase (STHERM_c13840) [ADN02324.1]
CBM4+GH9
  STHERM_c16430 [ADN02583.1]
CBM6+GH16
  STHERM_c13870 (fragment) [ADN02327.1]
CBM22
  STHERM_c13960 [ADN02336.1]
  STHERM_c13980 [ADN02338.1]
CBM32
  STHERM_c15270 [ADN02467.1]
CBM48
  STHERM_c15960 [ADN02536.1]
CBM56
  STHERM_c13880 [ADN02328.1]
CBM56+CBM6+GH64
  STHERM_c05350 [ADN01504.1]
CBMnc+GT39
  STHERM_c17650 [ADN02700.1]